S-adenosyl-L-methionine biosynthesis in Streptomyces caeruleatus

Class: Amino-acid biosynthesis. Proteins placed by automatic annotation (unreviewed entries).

Sub-pathway: S-adenosyl-L-methionine from L-methionine
Step 1 of 1: methionine adenosyltransferase (EC 2.5.1.6). Genes: metK (AQJ67_30435, A0A101TRP9)
  L-methionine + ATP + H2O = S-adenosyl-L-methionine + phosphate + diphosphate [RHEA:21080]
